Pathway: Nitrotoluene degradation - Thermococcus argininiproducens
KEGG pathway thei00633
Organism: Thermococcus argininiproducens (Prokaryotes > Archaea > Methanobacteriota > Thermococcus)
Derived from the reference map by orthology, which does not show that the pathway is active here.
Class: Metabolism > Xenobiotics biodegradation and metabolism

Reactions:
* 2,4-Diamino-6-nitrotoluene <=> 2,4-Diamino-6-hydroxylaminotoluene (R08034, EC 1.2.7.1). Catalysed by pyruvate ferredoxin oxidoreductase alpha subunit: porA (K1720_09990); pyruvate ferredoxin oxidoreductase beta subunit: K1720_09985; pyruvate ferredoxin oxidoreductase delta subunit: K1720_09995; 2-oxoisovalerate/pyruvate ferredoxin oxidoreductase gamma subunit: K1720_10015; anaerobic carbon-monoxide dehydrogenase iron sulfur subunit: K1720_00765.
